A KEGG organism pathway
Organism: Salinimonas marina (Prokaryotes > Bacteria > other Gammaproteobacteria > Salinimonas)
Projected from a reference pathway through KEGG orthologs, so not all of it need apply to this organism.
Only part of this genome's gene assignments is listed here.

## Reaction sequence 1
(1) L-Glutamyl-tRNA(Glu) => (S)-4-Amino-5-oxopentanoate. L-Glutamyl-tRNA(Glu) + NADPH + H+ <=> (S)-4-Amino-5-oxopentanoate + tRNA(Glu) + NADP+ (R04109, EC 1.2.1.70). Catalysed by glutamyl-tRNA reductase: IT774_10480.
(2) (S)-4-Amino-5-oxopentanoate => 5-Aminolevulinate. 5-Aminolevulinate <=> (S)-4-Amino-5-oxopentanoate (R02272, EC 5.4.3.8). Catalysed by glutamate-1-semialdehyde 2,1-aminomutase: hemL (IT774_15330).
(3) 5-Aminolevulinate => Porphobilinogen. 2 5-Aminolevulinate <=> Porphobilinogen + 2 H2O (R00036, EC 4.2.1.24). Catalysed by porphobilinogen synthase: hemB (IT774_14930).
(4) Porphobilinogen => Hydroxymethylbilane. 4 Porphobilinogen + H2O <=> Hydroxymethylbilane + 4 Ammonia (R00084, EC 2.5.1.61). Catalysed by hydroxymethylbilane synthase: hemC (IT774_00315).
(5) Hydroxymethylbilane => Uroporphyrinogen III. Hydroxymethylbilane <=> Uroporphyrinogen III + H2O (R03165, EC 4.2.1.75). Catalysed by uroporphyrinogen-III synthase: IT774_00310.
(6) Uroporphyrinogen III => Precorrin 2. 2 S-Adenosyl-L-methionine + Uroporphyrinogen III <=> 2 S-Adenosyl-L-homocysteine + Precorrin 2 (R03194, EC 2.1.1.107). Catalysed by uroporphyrin-III C-methyltransferase / precorrin-2 dehydrogenase / sirohydrochlorin ferrochelatase: cobA (IT774_14480); uroporphyrin-III C-methyltransferase: IT774_00305.
(7) Precorrin 2 => Sirohydrochlorin. Precorrin 2 + NAD+ <=> Sirohydrochlorin + NADH + H+ (R03947, EC 1.3.1.76). Catalysed by uroporphyrin-III C-methyltransferase / precorrin-2 dehydrogenase / sirohydrochlorin ferrochelatase: cobA.
(8) Sirohydrochlorin => Siroheme. Siroheme + 2 H+ <=> Fe2+ + Sirohydrochlorin (R02864, EC 4.99.1.4). Catalysed by uroporphyrin-III C-methyltransferase / precorrin-2 dehydrogenase / sirohydrochlorin ferrochelatase: cobA.

## Reaction sequence 2 (genes listed for only part of it)
(1) L-Glutamate => L-Glutamyl-tRNA(Glu). tRNA(Glu) + L-Glutamate + ATP <=> L-Glutamyl-tRNA(Glu) + Diphosphate + AMP (R05578, EC 6.1.1.17). Catalysed by glutamyl-tRNA synthetase: gltX (IT774_10985).
(2) L-Glutamyl-tRNA(Glu) => (S)-4-Amino-5-oxopentanoate. Reaction R04109 (IT774_10480), as in step 1 of reaction sequence 1.
(3) (S)-4-Amino-5-oxopentanoate => 5-Aminolevulinate. Reaction R02272 (hemL), as in step 2 of reaction sequence 1.
(4) 5-Aminolevulinate => Porphobilinogen. Reaction R00036 (hemB), as in step 3 of reaction sequence 1.
(5) Porphobilinogen => Hydroxymethylbilane. Reaction R00084 (hemC), as in step 4 of reaction sequence 1.
(6) Hydroxymethylbilane => Uroporphyrinogen III. Reaction R03165 (IT774_00310), as in step 5 of reaction sequence 1.
(7) Uroporphyrinogen III => Coproporphyrinogen III. Uroporphyrinogen III <=> Coproporphyrinogen III + 4 CO2 (R03197, EC 4.1.1.37). Catalysed by uroporphyrinogen decarboxylase: hemE (IT774_01050).
(8) Coproporphyrinogen III => Protoporphyrinogen IX. Reaction R03220 or R06895.
(9) Protoporphyrinogen IX => Protoporphyrin. Reaction R03222 or R09489 or R12605.
(10) Protoporphyrin => Heme. Protoporphyrin + Fe2+ <=> Heme + 2 H+ (R00310, EC 4.98.1.1). Catalysed by protoporphyrin/coproporphyrin ferrochelatase: IT774_01125.

## Further reactions
Adenosyl cobyrinate hexaamide => Adenosyl cobinamide. ATP + Adenosyl cobyrinate hexaamide + (R)-1-Aminopropan-2-ol <=> ADP + Orthophosphate + Adenosyl cobinamide (R07302, EC 6.3.1.10). Catalysed by adenosylcobinamide-phosphate synthase: IT774_03160.
Adenosyl cobyrinate hexaamide => Adenosyl cobinamide phosphate. Adenosyl cobyrinate hexaamide + D-1-Aminopropan-2-ol O-phosphate + ATP <=> Adenosyl cobinamide phosphate + ADP + Orthophosphate (R06529, EC 6.3.1.10). Catalysed by adenosylcobinamide-phosphate synthase: IT774_03160.
Coproporphyrin III => Fe-coproporphyrin III. Fe-coproporphyrin III + 2 H+ <=> Coproporphyrin III + Fe2+ (R11329, EC 4.99.1.9). Catalysed by protoporphyrin/coproporphyrin ferrochelatase: IT774_01125.
Uroporphyrinogen I => Coproporphyrinogen I. Uroporphyrinogen I <=> Coproporphyrinogen I + 4 CO2 (R04972, EC 4.1.1.37). Catalysed by uroporphyrinogen decarboxylase: hemE.
Fe2+ => Fe3+. Oxygen + 4 Fe2+ + 4 H+ <=> 4 Fe3+ + 2 H2O (R00078, EC 1.16.3.1). Catalysed by bacterioferritin: bfr (IT774_07965), bfr (IT774_07970).
Heme => Heme O. Heme + H2O + trans,trans-Farnesyl diphosphate <=> Heme O + Diphosphate (R07411, EC 2.5.1.141). Catalysed by heme o synthase: IT774_02605, IT774_16245.
Heme O => Heme A. Heme O + H2O + 2 Acceptor <=> Heme A + 2 Reduced acceptor (R07412, EC 1.17.99.9). Catalysed by heme a synthase: IT774_16250.

Name of this pathway: Porphyrin metabolism - Salinimonas marina
KEGG pathway smaa00860
Class: Metabolism > Metabolism of cofactors and vitamins

## Modules complete in this genome
Siroheme biosynthesis, glutamyl-tRNA => siroheme (M00846)
